Virion - Hepatitis viruses - Naumovozyma dairenensis
KEGG pathway ndi03272
Organism: Naumovozyma dairenensis (Eukaryotes > Fungi > Ascomycetes > Saccharomycetes)
Projected from a reference pathway through KEGG orthologs, so not all of it need apply to this organism.
Class: Genetic Information Processing > Information processing in viruses

## Genes
* NDAI0E00890 (NDAI_0E00890): hypothetical protein [K12200]
* NDAI0F04170 (NDAI_0F04170): hypothetical protein [K19476]
* NDAI0B05170 (NDAI_0B05170): hypothetical protein [K12197]
* NDAI0E01930 (NDAI_0E01930): hypothetical protein [K12194]
* NDAI0G05870 (NDAI_0G05870): hypothetical protein [K15053]
* NDAI0J00290 (NDAI_0J00290): hypothetical protein [K12196]
* NDAI0G04160 (NDAI_0G04160): hypothetical protein [K12183]
